Glycerophospholipid metabolism in Amazona aestiva

Class: Membrane lipid metabolism. Proteins placed by automatic annotation (unreviewed entries).

Member: glycerone-phosphate O-acyltransferase (EC 2.3.1.42). Genes: AAES_155741 (A0A0Q3P1Q1)
  dihydroxyacetone phosphate + an acyl-CoA = a 1-acylglycerone 3-phosphate + CoA [RHEA:17657]
  dihydroxyacetone phosphate + hexadecanoyl-CoA = 1-hexadecanoylglycerone 3-phosphate + CoA [RHEA:40715]
